L-kynurenine degradation in Nonomuraea aridisoli

Class: Amino-acid degradation. Proteins placed by automatic annotation (unreviewed entries).

Sub-pathway: L-alanine and anthranilate from L-kynurenine
Step 1 of 1: kynureninase (EC 3.7.1.3). Genes: kynU (C1J01_06755, A0A2W2EG19)
  L-kynurenine + H2O = anthranilate + L-alanine + H(+) [RHEA:16813]
  3-hydroxy-L-kynurenine + H2O = 3-hydroxyanthranilate + L-alanine + H(+) [RHEA:25143]
